Naphthalene degradation - Corynebacterium glutamicum ATCC 13032 (Bielefeld)
KEGG pathway cgb00626
Organism: Corynebacterium glutamicum ATCC 13032 (Bielefeld) (Prokaryotes > Bacteria > Actinomycetota > Corynebacterium)
Genes are placed on KEGG's reference pathway by orthology. The organism may not use every step.
Class: Metabolism > Xenobiotics biodegradation and metabolism

[Reactions]
* 1-Hydroxymethylnaphthalene => 1-Naphthaldehyde. 1-Hydroxymethylnaphthalene + NAD+ <=> 1-Naphthaldehyde + NADH + H+ (R06917, EC 1.1.1.1). Catalysed by alcohol dehydrogenase: cg0273; alcohol dehydrogenase, propanol-preferring: adhA (cg3107).
* (2-Naphthyl)methanol => 2-Naphthaldehyde. (2-Naphthyl)methanol + NAD+ <=> 2-Naphthaldehyde + NADH + H+ (R06927, EC 1.1.1.1). Catalysed by alcohol dehydrogenase: cg0273; alcohol dehydrogenase, propanol-preferring: adhA.
